Gene set: KEGG_BETA-UREIDOPROPIONASE
Species: Populus trichocarpa
Database: PlantGSEA
Description: beta-ureidopropionase

Genes (1):
- Potri.007G115900
